Organism: Lotus japonicus
Source: MapMan bin assignment (PLAZA 5.0)

Genes assigned to this bin (1):
- Lj6g0020881

MapMan bin: Protein biosynthesis > ribosome biogenesis > small ribosomal subunit (SSU) > SSU processome > pre-40S ribosomal subunit nuclear assembly > UtpC module > assembly factor (RRP7)
Identifier: 17.1.3.2.1.4.2
Parent bin: Protein biosynthesis > ribosome biogenesis > small ribosomal subunit (SSU) > SSU processome > pre-40S ribosomal subunit nuclear assembly > UtpC module
